LPS lipid A biosynthesis in Prochlorococcus marinus str. MIT 9301

Class: Bacterial outer membrane biogenesis. Proteins placed by automatic annotation (unreviewed entries).

Member: UDP-3-O-(3-hydroxymyristoyl)glucosamine N-acyltransferase (EC 2.3.1.191). Genes: lpxD (P9301_08481, A3PCJ6)
  a UDP-3-O-[(3R)-3-hydroxyacyl]-alpha-D-glucosamine + a (3R)-hydroxyacyl-[ACP] = a UDP-2-N,3-O-bis[(3R)-3-hydroxyacyl]-alpha-D-glucosamine + holo-[ACP] + H(+) [RHEA:53836]
